Organism: Thermosipho africanus TCF52B. Proteins placed by automatic annotation (unreviewed entries).

Sub-pathway: UMP from uridine
Step 1 of 1: uridine/cytidine kinase (EC 2.7.1.48). Genes: THA_1510 (B7ID74)
  cytidine + ATP = CMP + ADP + H(+) [RHEA:24674]
  uridine + ATP = UMP + ADP + H(+) [RHEA:16825]

Pathway: UMP biosynthesis via salvage pathway (pyrimidine metabolism) in Thermosipho africanus TCF52B.
